Protein neddylation in Sinosuthora webbiana

Class: Protein modification. Proteins placed by automatic annotation (unreviewed entries).

Other members. Genes: Nae1 (SINWEB_R10373, A0A7K4U097), Uba3 (SINWEB_R08551, A0A7K4UPK7)
